Transport, extracellular in Klebsiella quasipneumoniae
Subsystem of Klebsiella_quasipneumoniae_IIIF3SW_P1 (RamanLab/Metabolic-Modelling-of-the-ISS-Microbiome), a genome-scale metabolic model of Klebsiella quasipneumoniae. It holds 11 reactions.
The model file names no subsystems; reactions are grouped by the subsystem or pathway that their identifiers have in BiGG, VMH, KEGG or MetaCyc, so a group may be only a fragment of its pathway.

- TTP [extracellular space] → TTP [cytosol]. dTTP reversible uniport, no gene assigned.
- S-Adenosyl-L-methionine [extracellular space] + H+ [extracellular space] → S-Adenosyl-L-methionine [cytosol] + H+ [cytosol]. S-adenosylmethionine permease SAM3, no gene assigned.
- Allantoate [extracellular space] → Allantoate [cytosol]. Allantoate permease, no gene assigned.
- Lanosterol [extracellular space] → Lanosterol [cytosol]. ATP-dependent permease AUS1, no gene assigned.
- N2 [cytosol] → N2 [extracellular space]. Nitrogen exchange, diffusion, no gene assigned.
- H+ [extracellular space] + Thiamin [extracellular space] → H+ [cytosol] + Thiamin [cytosol]. Thiamine transporter, no gene assigned.
- Deoxyguanosine [extracellular space] + H+ [extracellular space] → Deoxyguanosine [cytosol] + H+ [cytosol]. deoxyguanosine transport in via proton symport, no gene assigned.
- Spermidine [extracellular space] + H+ [cytosol] → H+ [extracellular space] + Spermidine [cytosol]. spermidine transport in via proton antiport, no gene assigned.
- NADP [extracellular space] → NADP [cytosol]. NADP transporter, no gene assigned.
- L-Isoleucine [extracellular space] + H+ [extracellular space] → L-Isoleucine [cytosol] + H+ [cytosol]. Branched chain amino acid:H+ symporter (Isoleucine), no gene assigned.
- Niacin [cytosol] → Niacin [extracellular space]. Nicotinate transport (Plasma membrane), no gene assigned.